# Protein modification > lipidation > glycophosphatidylinositol (GPI) anchor addition > GPI pre-assembly > mannosyltransferase-II (PIG-V)

Organism: Fragaria vesca
Source: MapMan bin assignment (PLAZA 5.0)

Genes assigned to this bin (1):
- FvH4_3g44841

Identifier: 18.3.4.1.4
Parent bin: Protein modification > lipidation > glycophosphatidylinositol (GPI) anchor addition > GPI pre-assembly
